Adenosylcobalamin biosynthesis in Tabrizicola piscis

Class: Cofactor biosynthesis. Proteins placed by automatic annotation (unreviewed entries).

Sub-pathway: cob(II)yrinate a,c-diamide from precorrin-2 (aerobic route)
Step 9 of 10: hydrogenobyrinic acid a,c-diamide synthase (glutamine-hydrolyzing) (EC 6.3.5.9). Genes: cobB (EI545_12820, A0A3S8U7U1)
  hydrogenobyrinate + 2 L-glutamine + 2 ATP + 2 H2O = hydrogenobyrinate a,c-diamide + 2 L-glutamate + 2 ADP + 2 phosphate + 2 H(+) [RHEA:12544]

Sub-pathway: adenosylcobalamin from cob(II)yrinate a,c-diamide
Step 2 of 7: corrinoid adenosyltransferase (EC 2.5.1.17). Genes: EI545_08210 (A0A3S8U5D3), cobO (EI545_12760, A0A3S8U7T3)
  2 cob(II)yrinate a,c diamide + reduced [electron-transfer flavoprotein] + 2 ATP = 2 adenosylcob(III)yrinate a,c-diamide + 2 triphosphate + oxidized [electron-transfer flavoprotein] + 3 H(+) [RHEA:11528]
  2 cob(II)alamin + reduced [electron-transfer flavoprotein] + 2 ATP = 2 adenosylcob(III)alamin + 2 triphosphate + oxidized [electron-transfer flavoprotein] + 3 H(+) [RHEA:28671]
Step 5 of 7: adenosylcobinamide-phosphate guanylyltransferase (EC 2.7.7.62); adenosylcobinamide kinase (EC 2.7.1.156). Genes: EI545_14000 (A0A3S8U8J8)
  adenosylcob(III)inamide phosphate + GTP + H(+) = adenosylcob(III)inamide-GDP + diphosphate [RHEA:22712]
  adenosylcob(III)inamide + GTP = adenosylcob(III)inamide phosphate + GDP + H(+) [RHEA:15765]
  adenosylcob(III)inamide + ATP = adenosylcob(III)inamide phosphate + ADP + H(+) [RHEA:15769]
Step 7 of 7: adenosylcobinamide-GDP ribazoletransferase (EC 2.7.8.26). Genes: cobS (EI545_16490, A0A3S8UCC3)
  alpha-ribazole + adenosylcob(III)inamide-GDP = adenosylcob(III)alamin + GMP + H(+) [RHEA:16049]
  alpha-ribazole 5'-phosphate + adenosylcob(III)inamide-GDP = adenosylcob(III)alamin 5'-phosphate + GMP + H(+) [RHEA:23560]

Not placed at a step:
Other members. Genes: cobD (EI545_08435, A0A3S8U5H1), EI545_12785 (A0A3S8U7F6), cobQ (EI545_12750, A0A3S8U7J4), cobM (EI545_12815, A0A3S8U7K6), EI545_12800 (A0A3S8U7Q7), cobJ (EI545_12795, A0A3S8U7T1), cbiE (EI545_12805, A0A3S8U7Y1), EI545_12790 (A0A3S8UC35)
